PIDD1
Organism: Homo sapiens
Evidence: text mining, prediction, high-throughput screens or automatic expansion of pathway diagrams; not curated as such by hand
Identifier: Q9HB75
Protein name: p53-induced death domain-containing protein 1

Text-mined or predicted regulation:
Transcription factors without a cited paper, each regulates transcription of PIDD1: ATF1, ELK1, ETV1, KLF13, SIX5, ZBTB11, ZNF639 [ReMap, DoRothEA confidence D]; CTCF, E2F1, E2F4, EGR1, ESR1, ETS1, FOS [PAZAR, DoRothEA confidence D]; THAP1 [JASPAR, ReMap, DoRothEA confidence C]